A KEGG organism pathway
Organism: Roseovarius faecimaris (Prokaryotes > Bacteria > Alphaproteobacteria > Roseovarius)
Genes are placed on KEGG's reference pathway by orthology. The organism may not use every step.

## Reaction sequence 1
1. Pantothenate => D-4'-Phosphopantothenate. ATP + Pantothenate <=> ADP + D-4'-Phosphopantothenate (R03018, EC 2.7.1.33). Catalysed by type III pantothenate kinase: EI983_06900.
2. D-4'-Phosphopantothenate => (R)-4'-Phosphopantothenoyl-L-cysteine. CTP + D-4'-Phosphopantothenate + L-Cysteine <=> CMP + Diphosphate + (R)-4'-Phosphopantothenoyl-L-cysteine (R04231, EC 6.3.2.5). Catalysed by phosphopantothenoylcysteine decarboxylase / phosphopantothenate---cysteine ligase: coaBC (EI983_03230).
3. (R)-4'-Phosphopantothenoyl-L-cysteine => Pantetheine 4'-phosphate. (R)-4'-Phosphopantothenoyl-L-cysteine <=> Pantetheine 4'-phosphate + CO2 (R03269, EC 4.1.1.36). Catalysed by phosphopantothenoylcysteine decarboxylase / phosphopantothenate---cysteine ligase: coaBC.
4. Pantetheine 4'-phosphate <=> Dephospho-CoA. ATP + Pantetheine 4'-phosphate <=> Diphosphate + Dephospho-CoA (R03035, EC 2.7.7.3). Catalysed by pantetheine-phosphate adenylyltransferase: EI983_10600.
5. Dephospho-CoA => CoA. ATP + Dephospho-CoA <=> ADP + CoA (R00130, EC 2.7.1.24). Catalysed by dephospho-CoA kinase: EI983_18530.

## Reaction sequence 2
1. Uracil <=> 5,6-Dihydrouracil. 5,6-Dihydrouracil + NAD+ <=> Uracil + NADH + H+ (R00977, EC 1.3.1.1). Catalysed by dihydropyrimidine dehydrogenase (NAD+) subunit PreT: EI983_14690; dihydropyrimidine dehydrogenase (NAD+) subunit PreA: preA (EI983_14705).
2. 5,6-Dihydrouracil => 3-Ureidopropionate. 5,6-Dihydrouracil + H2O <=> 3-Ureidopropionate (R02269, EC 3.5.2.2). Catalysed by dihydropyrimidinase: hydA (EI983_14740).
3. 3-Ureidopropionate => beta-Alanine. 3-Ureidopropionate + H2O <=> beta-Alanine + CO2 + Ammonia (R00905, EC 3.5.1.6). Catalysed by beta-ureidopropionase / N-carbamoyl-L-amino-acid hydrolase: EI983_14730.
4. New starting compound: Thymine => (R)-5,6-Dihydrothymine. (R)-5,6-Dihydrothymine + NAD+ <=> Thymine + NADH + H+ (R11026, EC 1.3.1.1). Catalysed by dihydropyrimidine dehydrogenase (NAD+) subunit PreT: EI983_14690; dihydropyrimidine dehydrogenase (NAD+) subunit PreA: preA.
5. (R)-5,6-Dihydrothymine => (R)-3-Ureidoisobutyrate. (R)-5,6-Dihydrothymine + H2O <=> (R)-3-Ureidoisobutyrate (R03055, EC 3.5.2.2). Catalysed by dihydropyrimidinase: hydA.
6. (R)-3-Ureidoisobutyrate => (R)-3-Amino-2-methylpropanoate. (R)-3-Ureidoisobutyrate + H2O <=> (R)-3-Amino-2-methylpropanoate + CO2 + Ammonia (R04666, EC 3.5.1.6). Catalysed by beta-ureidopropionase / N-carbamoyl-L-amino-acid hydrolase: EI983_14730.

## Reaction sequence 3 (genes listed for only part of it)
1. L-Valine <=> 3-Methyl-2-oxobutanoic acid. L-Valine + 2-Oxoglutarate <=> 3-Methyl-2-oxobutanoic acid + L-Glutamate (R01214, EC 2.6.1.42). Catalysed by branched-chain amino acid aminotransferase: EI983_06010, EI983_18420, EI983_17885, EI983_03145.
2. 3-Methyl-2-oxobutanoic acid => 2-Dehydropantoate. 5,10-Methylenetetrahydrofolate + 3-Methyl-2-oxobutanoic acid + H2O <=> Tetrahydrofolate + 2-Dehydropantoate (R01226, EC 2.1.2.11). Catalysed by 3-methyl-2-oxobutanoate hydroxymethyltransferase: panB (EI983_00845).
3. 2-Dehydropantoate <=> (R)-Pantoate. Reaction R02472. No gene is listed for this step.
4. New starting compound: L-Aspartate => beta-Alanine. Reaction R00489. No gene is listed for this step.
5. (R)-Pantoate + beta-Alanine => Pantothenate. ATP + (R)-Pantoate + beta-Alanine <=> AMP + Diphosphate + Pantothenate (R02473, EC 6.3.2.1). Catalysed by pantoate--beta-alanine ligase: EI983_00840.

## Further reactions
* 3-Aminopropanal => beta-Alanine. 3-Aminopropanal + NAD+ + H2O <=> beta-Alanine + NADH + H+ (R00904, EC 1.2.1.3). Catalysed by aldehyde dehydrogenase (NAD+): EI983_15095, EI983_16560, EI983_11215.
* Pantetheine 4'-phosphate <=> Dephospho-CoA. Dephospho-CoA + H2O <=> Pantetheine 4'-phosphate + AMP (R03036, EC 3.6.1.9). Catalysed by nucleoside triphosphate diphosphatase: EI983_08050.
* CoA + Apo-[acyl-carrier protein] => Acyl-carrier protein + Adenosine 3',5'-bisphosphate. CoA + Apo-[acyl-carrier protein] <=> Adenosine 3',5'-bisphosphate + Acyl-carrier protein (R01625, EC 2.7.8.7). Catalysed by holo-[acyl-carrier protein] synthase: EI983_14470.
* Pyruvate => (S)-2-Acetolactate. (S)-2-Acetolactate + CO2 <=> 2 Pyruvate (R00226, EC 2.2.1.6). Catalysed by acetolactate synthase I/II/III large subunit: EI983_07865, EI983_04430; acetolactate synthase I/III small subunit: ilvN (EI983_07850).
* (S)-2-Acetolactate => (R)-2,3-Dihydroxy-3-methylbutanoate. (R)-2,3-Dihydroxy-3-methylbutanoate + NADP+ <=> (S)-2-Acetolactate + NADPH + H+ (R04439, EC 1.1.1.86). Catalysed by ketol-acid reductoisomerase: ilvC (EI983_05310).
* (R)-2,3-Dihydroxy-3-methylbutanoate => 3-Methyl-2-oxobutanoic acid. (R)-2,3-Dihydroxy-3-methylbutanoate <=> 3-Methyl-2-oxobutanoic acid + H2O (R04441, EC 4.2.1.9). Catalysed by dihydroxy-acid dehydratase: ilvD (EI983_15485).
* Pantetheine => Pantetheine 4'-phosphate. ATP + Pantetheine <=> ADP + Pantetheine 4'-phosphate (R02971, EC 2.7.1.33). Catalysed by type III pantothenate kinase: EI983_06900.
* N-((R)-Pantothenoyl)-L-cysteine => (R)-4'-Phosphopantothenoyl-L-cysteine. ATP + N-((R)-Pantothenoyl)-L-cysteine <=> ADP + (R)-4'-Phosphopantothenoyl-L-cysteine (R04391, EC 2.7.1.33). Catalysed by type III pantothenate kinase: EI983_06900.

Name of this pathway: Pantothenate and CoA biosynthesis - Roseovarius faecimaris
KEGG pathway rom00770
Class: Metabolism > Metabolism of cofactors and vitamins

## Modules complete in this genome
* Valine/isoleucine biosynthesis, pyruvate => valine / 2-oxobutanoate => isoleucine (M00019)
* Pyrimidine degradation, uracil => beta-alanine, thymine => 3-aminoisobutanoate (M00046)
* Coenzyme A biosynthesis, pantothenate => CoA (M00120)
